Pentose and glucuronate interconversion in Microbacterium protaetiae

Class: Carbohydrate metabolism. Proteins placed by automatic annotation (unreviewed entries).

Member: glucuronate isomerase (EC 5.3.1.12). Genes: uxaC (ET475_02150, A0A4P6EBG5), uxaC (ET475_07775, A0A4P6EH39)
  D-glucuronate = D-fructuronate [RHEA:13049]
